Phenylalanine metabolism in Fusicatenibacter saccharivorans ERR1022307
Subsystem of AGORA2 Fusicatenibacter saccharivorans ERR1022307, a genome-scale metabolic model of Fusicatenibacter saccharivorans ERR1022307, version 2.01. It holds 10 reactions and 12 genes.

1. 3-deoxy-D-arabino-heptulosonate 7-phosphate synthetase, EC 4.1.2.15
   D-Erythrose 4-phosphate + H2O + Phosphoenolpyruvate => 2-Dehydro-3-deoxy-D-arabino-heptonate 7-phosphate + phosphate  (cytosol)
   Genes: ERR1022307.contigs.RAST.CDS.2237 and unknown genes
   MetaNetX MNXR1486

2. 3-dehydroquinate synthase, EC 4.2.3.4
   2-Dehydro-3-deoxy-D-arabino-heptonate 7-phosphate => 3-Dehydroquinate + phosphate  (cytosol)
   Genes: ERR1022307.contigs.RAST.CDS.1215
   MetaNetX MNXR1594

3. 3-dehydroquinate dehydratase, irreversible, EC 4.2.1.10
   3-Dehydroquinate => 3-Dehydroshikimate + H2O  (cytosol)
   Genes: ERR1022307.contigs.RAST.CDS.1413
   MetaNetX MNXR55233

4. shikimate dehydrogenase, EC 1.1.1.25
   3-Dehydroshikimate + H+ + NADPH <=> NADP+ + Shikimate  (cytosol)
   Genes: ERR1022307.contigs.RAST.CDS.1408 or ERR1022307.contigs.RAST.CDS.1409
   MetaNetX MNXR55917

5. shikimate kinase, EC 2.7.1.71
   ATP + Shikimate => ADP + H+ + Shikimate 5-phosphate  (cytosol)
   Genes: ERR1022307.contigs.RAST.CDS.1660 or ERR1022307.contigs.RAST.CDS.325
   MetaNetX MNXR4842

6. 3-phosphoshikimate 1-carboxyvinyltransferase, EC 2.5.1.19
   Phosphoenolpyruvate + Shikimate 5-phosphate <=> 5-O-(1-Carboxyvinyl)-3-phosphoshikimate + phosphate  (cytosol)
   Genes: ERR1022307.contigs.RAST.CDS.492
   MetaNetX MNXR4464

7. chorismate synthase, EC 4.2.3.5
   5-O-(1-Carboxyvinyl)-3-phosphoshikimate => chorismate + phosphate  (cytosol)
   Genes: ERR1022307.contigs.RAST.CDS.523
   MetaNetX MNXR1160

8. L-arogenate:2-oxoglutarate aminotransferase, EC 2.6.1.57
   L-Arogenate + Oxaloacetate <=> L-aspartate + Prephenate  (cytosol)
   Genes: ERR1022307.contigs.RAST.CDS.1492
   MetaNetX MNXR8691

9. prephenate dehydratase, EC 4.2.1.51
   H+ + Prephenate => CO2 + H2O + keto-phenylpyruvate  (cytosol)
   Genes: ERR1022307.contigs.RAST.CDS.390
   MetaNetX MNXR4404

10. Phenylalanine Transaminase, EC 2.6.1.1, 2.6.1.42, 2.6.1.5, 2.6.1.57, 2.6.1.58, 2.6.1.9
   2-Oxoglutarate + L-phenylalanine <=> L-glutamate + keto-phenylpyruvate  (cytosol)
   Genes: ERR1022307.contigs.RAST.CDS.1492 or (ERR1022307.contigs.RAST.CDS.2771 and unknown gene)
   Rhea 25155; KEGG R00694; MetaNetX MNXR102631

Genes: ERR1022307.contigs.RAST.CDS.523, ERR1022307.contigs.RAST.CDS.2237, ERR1022307.contigs.RAST.CDS.1215, ERR1022307.contigs.RAST.CDS.1413, ERR1022307.contigs.RAST.CDS.1492, ERR1022307.contigs.RAST.CDS.2771, ERR1022307.contigs.RAST.CDS.390, ERR1022307.contigs.RAST.CDS.492, ERR1022307.contigs.RAST.CDS.1408, ERR1022307.contigs.RAST.CDS.1409, ERR1022307.contigs.RAST.CDS.1660, ERR1022307.contigs.RAST.CDS.325